DTTP biosynthesis in Streptomyces triticagri

Class: Pyrimidine metabolism. Proteins placed by automatic annotation (unreviewed entries).

Member: thymidylate synthase (FAD) (EC 2.1.1.148). Genes: thyX (DY218_26205, A0A372LYI5)
  dUMP + (6R)-5,10-methylene-5,6,7,8-tetrahydrofolate + NADPH + H(+) = dTMP + (6S)-5,6,7,8-tetrahydrofolate + NADP(+) [RHEA:29043]
